Glycerolipid metabolism - Carnobacterium divergens
KEGG pathway cdj00561
Organism: Carnobacterium divergens (Prokaryotes > Bacteria > Bacilli > Carnobacterium)
The steps and any description are KEGG's general ones. This genome's genes are matched to them by orthology.
Class: Metabolism > Lipid metabolism

## Reactions
- 1-Acyl-sn-glycerol 3-phosphate => Phosphatidate. Phosphatidate + CoA <=> 1-Acyl-sn-glycerol 3-phosphate + Acyl-CoA (R02241, EC 2.3.1.51). Catalysed by 1-acyl-sn-glycerol-3-phosphate acyltransferase: BFC22_06620.
- Glycerol => sn-Glycerol 3-phosphate. ATP + Glycerol <=> ADP + sn-Glycerol 3-phosphate (R00847, EC 2.7.1.30). Catalysed by glycerol kinase: BFC22_10205.
- Acyl phosphate + sn-Glycerol 3-phosphate => 1-Acyl-sn-glycerol 3-phosphate. Acyl phosphate + sn-Glycerol 3-phosphate <=> 1-Acyl-sn-glycerol 3-phosphate + Orthophosphate (R12241, EC 2.3.1.275). Catalysed by acyl phosphate:glycerol-3-phosphate acyltransferase: BFC22_07515.
- 1,2-Diacyl-sn-glycerol => Phosphatidate. ATP + 1,2-Diacyl-sn-glycerol <=> ADP + Phosphatidate (R02240, EC 2.7.1.107). Catalysed by diacylglycerol kinase (ATP): BFC22_04795.
- 1,2-Diacyl-sn-glycerol => 3-D-Glucosyl-1,2-diacylglycerol. UDP-glucose + 1,2-Diacyl-sn-glycerol <=> UDP + 3-D-Glucosyl-1,2-diacylglycerol (R02689, EC 2.4.1.315). Catalysed by processive 1,2-diacylglycerol beta-glucosyltransferase: BFC22_09780.
- 3-D-Glucosyl-1,2-diacylglycerol => Diglucosyldiacylglycerol. 3-D-Glucosyl-1,2-diacylglycerol + UDP-glucose <=> Diglucosyldiacylglycerol + UDP (R04377, EC 2.4.1.315). Catalysed by processive 1,2-diacylglycerol beta-glucosyltransferase: BFC22_09780.
- Diglucosyldiacylglycerol => Glycerophosphoglycoglycerolipid. Phosphatidylglycerol + Diglucosyldiacylglycerol <=> 1,2-Diacyl-sn-glycerol + Glycerophosphoglycoglycerolipid (R05081, EC 2.7.8.20). Catalysed by lipoteichoic acid synthase: BFC22_06095, BFC22_09805.
- 1,2-Diacyl-sn-glycerol => 1,2-Diacyl-3-alpha-D-glucosyl-sn-glycerol. UDP-glucose + 1,2-Diacyl-sn-glycerol <=> UDP + 1,2-Diacyl-3-alpha-D-glucosyl-sn-glycerol (R10850, EC 2.4.1.337). Catalysed by 1,2-diacylglycerol 3-alpha-glucosyltransferase: BFC22_06050.
- alpha-Kojibiosyldiacylglycerol => Glycerophosphoglycoglycerolipid. Phosphatidylglycerol + alpha-Kojibiosyldiacylglycerol <=> 1,2-Diacyl-sn-glycerol + Glycerophosphoglycoglycerolipid (R10849, EC 2.7.8.20). Catalysed by lipoteichoic acid synthase: BFC22_06095, BFC22_09805.
- Glycerol <=> Glycerone. Glycerol + NAD+ <=> Glycerone + NADH + H+ (R01034, EC 1.1.1.6). Catalysed by glycerol dehydrogenase: gldA (BFC22_01075).
- Glycerone => Glycerone phosphate. Phosphoenolpyruvate + Glycerone <=> Pyruvate + Glycerone phosphate (R01012, EC 2.7.1.121). Catalysed by phosphoenolpyruvate---glycerone phosphotransferase subunit DhaK: BFC22_01090; phosphoenolpyruvate---glycerone phosphotransferase subunit DhaL: BFC22_01085; phosphoenolpyruvate---glycerone phosphotransferase subunit DhaM: BFC22_01080.
- Acyl-[acyl-carrier protein] => Acyl phosphate. Acyl-[acyl-carrier protein] + Orthophosphate <=> Acyl phosphate + Acyl-carrier protein (R12240, EC 2.3.1.274). Catalysed by phosphate acyltransferase: BFC22_08055.
